Organism: Sphingomonas aracearum. Proteins placed by automatic annotation (unreviewed entries).

Sub-pathway: UDP-N-acetyl-alpha-D-glucosamine from N-acetyl-alpha-D-glucosamine 1-phosphate
Step 1 of 1: UDP-N-acetylglucosamine diphosphorylase (EC 2.7.7.23); glucosamine-1-phosphate N-acetyltransferase (EC 2.3.1.157). Genes: glmU (DVW87_04875, A0A369VZC1)
  N-acetyl-alpha-D-glucosamine 1-phosphate + UTP + H(+) = UDP-N-acetyl-alpha-D-glucosamine + diphosphate [RHEA:13509]
  alpha-D-glucosamine 1-phosphate + acetyl-CoA = N-acetyl-alpha-D-glucosamine 1-phosphate + CoA + H(+) [RHEA:13725]

Pathway: UDP-N-acetyl-alpha-D-glucosamine biosynthesis (nucleotide-sugar biosynthesis) in Sphingomonas aracearum.
